# Fatty acid biosynthesis - Corynebacterium marinum
KEGG pathway cmq00061
Organism: Corynebacterium marinum (Prokaryotes > Bacteria > Actinomycetota > Corynebacterium)
The steps and any description are KEGG's general ones. This genome's genes are matched to them by orthology.
Class: Metabolism > Lipid metabolism

## Fatty acid biosynthesis, elongation (module M00083, complete in this genome)
1) Acetyl-[acyl-carrier protein] + Malonyl-[acyl-carrier protein] => Acetoacetyl-[acp]. Acetyl-[acyl-carrier protein] + Malonyl-[acyl-carrier protein] <=> Acetoacetyl-[acp] + CO2 + Acyl-carrier protein (R04355, EC 2.3.1.-). Catalysed by fatty acid synthase, bacteria type: B840_01450, fasB (B840_10190).
2) Acetoacetyl-[acp] <=> (3R)-3-Hydroxybutanoyl-[acyl-carrier protein]. (3R)-3-Hydroxybutanoyl-[acyl-carrier protein] + NADP+ <=> Acetoacetyl-[acp] + NADPH + H+ (R04533, EC 1.1.1.100, 2.3.1.-). Catalysed by 3-oxoacyl-[acyl-carrier protein] reductase: fabG2 (B840_10070); fatty acid synthase, bacteria type: B840_01450, fasB.
3) (3R)-3-Hydroxybutanoyl-[acyl-carrier protein] <=> But-2-enoyl-[acyl-carrier protein]. (3R)-3-Hydroxybutanoyl-[acyl-carrier protein] <=> But-2-enoyl-[acyl-carrier protein] + H2O (R04428, EC 2.3.1.-). Catalysed by fatty acid synthase, bacteria type: B840_01450, fasB.
4) But-2-enoyl-[acyl-carrier protein] <=> Butyryl-[acp]. Butyryl-[acp] + NAD+ <=> But-2-enoyl-[acyl-carrier protein] + NADH + H+ (R04429, EC 2.3.1.-). Catalysed by fatty acid synthase, bacteria type: B840_01450, fasB.
5) Butyryl-[acp] + Malonyl-[acyl-carrier protein] => 3-Oxohexanoyl-[acp]. Butyryl-[acp] + Malonyl-[acyl-carrier protein] <=> 3-Oxohexanoyl-[acp] + CO2 + Acyl-carrier protein (R04952, EC 2.3.1.-). Catalysed by fatty acid synthase, bacteria type: B840_01450, fasB.
6) 3-Oxohexanoyl-[acp] <=> (3R)-3-Hydroxyhexanoyl-[acyl-carrier protein]. (3R)-3-Hydroxyhexanoyl-[acyl-carrier protein] + NADP+ <=> 3-Oxohexanoyl-[acp] + NADPH + H+ (R04953, EC 1.1.1.100, 2.3.1.-). Catalysed by 3-oxoacyl-[acyl-carrier protein] reductase: fabG2; fatty acid synthase, bacteria type: B840_01450, fasB.
7) (3R)-3-Hydroxyhexanoyl-[acyl-carrier protein] <=> trans-Hex-2-enoyl-[acp]. (3R)-3-Hydroxyhexanoyl-[acyl-carrier protein] <=> trans-Hex-2-enoyl-[acp] + H2O (R04954, EC 2.3.1.-). Catalysed by fatty acid synthase, bacteria type: B840_01450, fasB.
8) trans-Hex-2-enoyl-[acp] <=> Hexanoyl-[acp]. Hexanoyl-[acp] + NAD+ <=> trans-Hex-2-enoyl-[acp] + NADH + H+ (R04955, EC 2.3.1.-). Catalysed by fatty acid synthase, bacteria type: B840_01450, fasB.
9) Hexanoyl-[acp] + Malonyl-[acyl-carrier protein] => 3-Oxooctanoyl-[acp]. Hexanoyl-[acp] + Malonyl-[acyl-carrier protein] <=> 3-Oxooctanoyl-[acp] + CO2 + Acyl-carrier protein (R04957, EC 2.3.1.-). Catalysed by fatty acid synthase, bacteria type: B840_01450, fasB.
10) 3-Oxooctanoyl-[acp] <=> (3R)-3-Hydroxyoctanoyl-[acyl-carrier protein]. (3R)-3-Hydroxyoctanoyl-[acyl-carrier protein] + NADP+ <=> 3-Oxooctanoyl-[acp] + NADPH + H+ (R04536, EC 1.1.1.100, 2.3.1.-). Catalysed by 3-oxoacyl-[acyl-carrier protein] reductase: fabG2; fatty acid synthase, bacteria type: B840_01450, fasB.
11) (3R)-3-Hydroxyoctanoyl-[acyl-carrier protein] <=> trans-Oct-2-enoyl-[acp]. (3R)-3-Hydroxyoctanoyl-[acyl-carrier protein] <=> trans-Oct-2-enoyl-[acp] + H2O (R04537, EC 2.3.1.-). Catalysed by fatty acid synthase, bacteria type: B840_01450, fasB.
12) trans-Oct-2-enoyl-[acp] <=> Octanoyl-[acp]. Octanoyl-[acp] + NAD+ <=> trans-Oct-2-enoyl-[acp] + NADH + H+ (R04958, EC 2.3.1.-). Catalysed by fatty acid synthase, bacteria type: B840_01450, fasB.
13) Octanoyl-[acp] + Malonyl-[acyl-carrier protein] => 3-Oxodecanoyl-[acp]. Octanoyl-[acp] + Malonyl-[acyl-carrier protein] <=> 3-Oxodecanoyl-[acp] + CO2 + Acyl-carrier protein (R04960, EC 2.3.1.-). Catalysed by fatty acid synthase, bacteria type: B840_01450, fasB.
14) 3-Oxodecanoyl-[acp] <=> (3R)-3-Hydroxydecanoyl-[acyl-carrier protein]. (3R)-3-Hydroxydecanoyl-[acyl-carrier protein] + NADP+ <=> 3-Oxodecanoyl-[acp] + NADPH (R04534, EC 1.1.1.100, 2.3.1.-). Catalysed by 3-oxoacyl-[acyl-carrier protein] reductase: fabG2; fatty acid synthase, bacteria type: B840_01450, fasB.
15) (3R)-3-Hydroxydecanoyl-[acyl-carrier protein] <=> trans-Dec-2-enoyl-[acp]. (3R)-3-Hydroxydecanoyl-[acyl-carrier protein] <=> trans-Dec-2-enoyl-[acp] + H2O (R04535, EC 2.3.1.-). Catalysed by fatty acid synthase, bacteria type: B840_01450, fasB.
16) trans-Dec-2-enoyl-[acp] <=> Decanoyl-[acp]. Decanoyl-[acp] + NAD+ <=> trans-Dec-2-enoyl-[acp] + NADH + H+ (R04961, EC 2.3.1.-). Catalysed by fatty acid synthase, bacteria type: B840_01450, fasB.
17) Decanoyl-[acp] + Malonyl-[acyl-carrier protein] => 3-Oxododecanoyl-[acp]. Decanoyl-[acp] + Malonyl-[acyl-carrier protein] <=> 3-Oxododecanoyl-[acp] + CO2 + Acyl-carrier protein (R04963, EC 2.3.1.-). Catalysed by fatty acid synthase, bacteria type: B840_01450, fasB.
18) 3-Oxododecanoyl-[acp] <=> (3R)-3-Hydroxydodecanoyl-[acyl-carrier protein]. (3R)-3-Hydroxydodecanoyl-[acyl-carrier protein] + NADP+ <=> 3-Oxododecanoyl-[acp] + NADPH + H+ (R04964, EC 1.1.1.100, 2.3.1.-). Catalysed by 3-oxoacyl-[acyl-carrier protein] reductase: fabG2; fatty acid synthase, bacteria type: B840_01450, fasB.
19) (3R)-3-Hydroxydodecanoyl-[acyl-carrier protein] <=> trans-Dodec-2-enoyl-[acp]. (3R)-3-Hydroxydodecanoyl-[acyl-carrier protein] <=> trans-Dodec-2-enoyl-[acp] + H2O (R04965, EC 2.3.1.-). Catalysed by fatty acid synthase, bacteria type: B840_01450, fasB.
20) trans-Dodec-2-enoyl-[acp] <=> Dodecanoyl-[acyl-carrier protein]. Dodecanoyl-[acyl-carrier protein] + NAD+ <=> trans-Dodec-2-enoyl-[acp] + NADH + H+ (R04724, EC 2.3.1.-). Catalysed by fatty acid synthase, bacteria type: B840_01450, fasB.
21) Dodecanoyl-[acyl-carrier protein] + Malonyl-[acyl-carrier protein] => 3-Oxotetradecanoyl-[acp]. Dodecanoyl-[acyl-carrier protein] + Malonyl-[acyl-carrier protein] <=> 3-Oxotetradecanoyl-[acp] + CO2 + Acyl-carrier protein (R04726, EC 2.3.1.-). Catalysed by fatty acid synthase, bacteria type: B840_01450, fasB.
22) 3-Oxotetradecanoyl-[acp] <=> (3R)-3-Hydroxytetradecanoyl-[acyl-carrier protein]. (3R)-3-Hydroxytetradecanoyl-[acyl-carrier protein] + NADP+ <=> 3-Oxotetradecanoyl-[acp] + NADPH + H+ (R04566, EC 1.1.1.100, 2.3.1.-). Catalysed by 3-oxoacyl-[acyl-carrier protein] reductase: fabG2; fatty acid synthase, bacteria type: B840_01450, fasB.
23) (3R)-3-Hydroxytetradecanoyl-[acyl-carrier protein] <=> trans-Tetradec-2-enoyl-[acp]. (3R)-3-Hydroxytetradecanoyl-[acyl-carrier protein] <=> trans-Tetradec-2-enoyl-[acp] + H2O (R04568, EC 2.3.1.-). Catalysed by fatty acid synthase, bacteria type: B840_01450, fasB.
24) trans-Tetradec-2-enoyl-[acp] <=> Tetradecanoyl-[acp]. Tetradecanoyl-[acp] + NAD+ <=> trans-Tetradec-2-enoyl-[acp] + NADH + H+ (R04966, EC 2.3.1.-). Catalysed by fatty acid synthase, bacteria type: B840_01450, fasB.
25) Tetradecanoyl-[acp] + Malonyl-[acyl-carrier protein] => 3-Oxohexadecanoyl-[acp]. Tetradecanoyl-[acp] + Malonyl-[acyl-carrier protein] <=> 3-Oxohexadecanoyl-[acp] + CO2 + Acyl-carrier protein (R04968, EC 2.3.1.-). Catalysed by fatty acid synthase, bacteria type: B840_01450, fasB.
26) 3-Oxohexadecanoyl-[acp] <=> (3R)-3-Hydroxypalmitoyl-[acyl-carrier protein]. (3R)-3-Hydroxypalmitoyl-[acyl-carrier protein] + NADP+ <=> 3-Oxohexadecanoyl-[acp] + NADPH + H+ (R04543, EC 1.1.1.100, 2.3.1.-). Catalysed by 3-oxoacyl-[acyl-carrier protein] reductase: fabG2; fatty acid synthase, bacteria type: B840_01450, fasB.
27) (3R)-3-Hydroxypalmitoyl-[acyl-carrier protein] <=> trans-Hexadec-2-enoyl-[acp]. (3R)-3-Hydroxypalmitoyl-[acyl-carrier protein] <=> trans-Hexadec-2-enoyl-[acp] + H2O (R04544, EC 2.3.1.-). Catalysed by fatty acid synthase, bacteria type: B840_01450, fasB.
28) trans-Hexadec-2-enoyl-[acp] <=> Hexadecanoyl-[acp]. Hexadecanoyl-[acp] + NAD+ <=> trans-Hexadec-2-enoyl-[acp] + NADH + H+ (R04969, EC 2.3.1.-). Catalysed by fatty acid synthase, bacteria type: B840_01450, fasB.

## Fatty acid biosynthesis, initiation (module M00082, partly present)
1) Acetyl-CoA <=> Malonyl-CoA. ATP + Acetyl-CoA + HCO3- <=> ADP + Orthophosphate + Malonyl-CoA (R00742, EC 6.4.1.2). Catalysed by acetyl-CoA/propionyl-CoA/long-chain acyl-CoA carboxylase, biotin carboxylase, biotin carboxyl carrier protein: bccA1 (B840_04685), bccA2 (B840_02545).
2) Malonyl-CoA => Malonyl-[acyl-carrier protein]. Malonyl-CoA + Acyl-carrier protein <=> CoA + Malonyl-[acyl-carrier protein] (R01626, EC 2.3.1.-). Catalysed by fatty acid synthase, bacteria type: B840_01450, fasB.
3) From the substrate of step 1: Acetyl-CoA => Acetyl-[acyl-carrier protein]. Acetyl-CoA + Acyl-carrier protein <=> CoA + Acetyl-[acyl-carrier protein] (R01624, EC 2.3.1.-). Catalysed by fatty acid synthase, bacteria type: B840_01450, fasB.
4) Acetyl-[acyl-carrier protein] + Malonyl-[acyl-carrier protein] => Acetoacetyl-[acp]. Reaction R04355 (B840_01450, fasB), as in step 1 of module M00083.

## Further reactions
  Hexadecanoic acid => Palmitoyl-CoA. ATP + Hexadecanoic acid + CoA <=> AMP + Palmitoyl-CoA + Diphosphate (R01280, EC 6.2.1.3). Catalysed by long-chain-fatty-acid---CoA ligase: B840_01470, fadD15 (B840_09185).
  3-Oxoacyl-[acyl-carrier protein] <=> (3R)-3-Hydroxyacyl-[acyl-carrier protein]. (3R)-3-Hydroxyacyl-[acyl-carrier protein] + NADP+ <=> 3-Oxoacyl-[acyl-carrier protein] + NADPH + H+ (R02767, EC 1.1.1.100). Catalysed by 3-oxoacyl-[acyl-carrier protein] reductase: fabG2.
  Hexadecanoyl-[acp] + Malonyl-[acyl-carrier protein] => 3-Oxostearoyl-[acp]. Hexadecanoyl-[acp] + Malonyl-[acyl-carrier protein] <=> 3-Oxostearoyl-[acp] + Acyl-carrier protein + CO2 (R07762, EC 2.3.1.-). Catalysed by fatty acid synthase, bacteria type: B840_01450, fasB.
  3-Oxostearoyl-[acp] <=> (3R)-3-Hydroxyoctadecanoyl-[acyl-carrier protein]. 3-Oxostearoyl-[acp] + NADPH + H+ <=> (3R)-3-Hydroxyoctadecanoyl-[acyl-carrier protein] + NADP+ (R07763, EC 1.1.1.100, 2.3.1.-). Catalysed by 3-oxoacyl-[acyl-carrier protein] reductase: fabG2; fatty acid synthase, bacteria type: B840_01450, fasB.
  (3R)-3-Hydroxyoctadecanoyl-[acyl-carrier protein] <=> (2E)-Octadecenoyl-[acp]. (3R)-3-Hydroxyoctadecanoyl-[acyl-carrier protein] <=> (2E)-Octadecenoyl-[acp] + H2O (R07764, EC 2.3.1.-). Catalysed by fatty acid synthase, bacteria type: B840_01450, fasB.
  (2E)-Octadecenoyl-[acp] <=> Octadecanoyl-[acyl-carrier protein]. (2E)-Octadecenoyl-[acp] + NADH + H+ <=> Octadecanoyl-[acyl-carrier protein] + NAD+ (R07765, EC 2.3.1.-). Catalysed by fatty acid synthase, bacteria type: B840_01450, fasB.
  Hexadecanoyl-[acp] => Palmitoyl-CoA. Hexadecanoyl-[acp] + CoA <=> Palmitoyl-CoA + Acyl-carrier protein (R10700, EC 2.3.1.-). Catalysed by fatty acid synthase, bacteria type: B840_01450, fasB.
  Long-chain fatty acid => Long-chain acyl-CoA. ATP + Long-chain fatty acid + CoA <=> AMP + Diphosphate + Long-chain acyl-CoA (R00390, EC 6.2.1.3). Catalysed by long-chain-fatty-acid---CoA ligase: B840_01470, fadD15.
  Malonyl-CoA + Acetyl-CoA => Long-chain acyl-CoA. Acetyl-CoA + n Malonyl-CoA + n NADPH + n NADH + 2n H+ <=> Long-chain acyl-CoA + n CoA + n CO2 + n NADP+ + n NAD+ + n H2O (R12328, EC 2.3.1.-). Catalysed by fatty acid synthase, bacteria type: B840_01450, fasB.

## Other genes on the map
  B840_08825: hypothetical protein [K02078]

## Modules complete in this genome
  beta-Oxidation, acyl-CoA synthesis (M00086)
  Fatty acid biosynthesis, elongation (M00083)
